Novobiocin biosynthesis - Caldichromatium japonicum
KEGG pathway cjap00401
Organism: Caldichromatium japonicum (Prokaryotes > Bacteria > other Gammaproteobacteria > Caldichromatium)
Derived from the reference map by orthology, which does not show that the pathway is active here.
Class: Metabolism > Biosynthesis of other secondary metabolites

## Reactions
L-Tyrosine <=> 3-(4-Hydroxyphenyl)pyruvate. L-Tyrosine + 2-Oxoglutarate <=> 3-(4-Hydroxyphenyl)pyruvate + L-Glutamate (R00734, EC 2.6.1.1, 2.6.1.9). Catalysed by aspartate aminotransferase: GWK36_00475; histidinol-phosphate aminotransferase: GWK36_01940, GWK36_08115.
Prephenate => 3-(4-Hydroxyphenyl)pyruvate. Prephenate + NAD+ <=> 3-(4-Hydroxyphenyl)pyruvate + CO2 + NADH + H+ (R01728, EC 1.3.1.12). Catalysed by prephenate dehydrogenase: GWK36_08110.

## Compounds on the reference map, across all species
L-Tyrosine; L-Proline; Prephenate; 3-(4-Hydroxyphenyl)pyruvate; Coumermycin A1; Novobiocin; Clorobiocin; 3-Dimethylallyl-4-hydroxyphenylpyruvate; 3-Dimethylallyl-4-hydroxymandelic acid; 3-Dimethylallyl-4-hydroxybenzoate; 3-Dimethylallyl-4-hydroxybenzaldehyde; 3-Dimethylallyl-beta-hydroxy-L-tyrosyl-[pcp]; L-Tyrosyl-[pcp]; beta-Hydroxy-L-tyrosyl-[pcp]; beta-Keto-L-tyrosyl-[pcp]; 2-Hydroxy-beta-keto-L-tyrosyl-[pcp]; 3-Amino-4,7-dihydroxycoumarin; 3-Amino-4,7-dihydroxy-8-chlorocoumarin; L-Prolyl-[pcp]; Chlorobiocic acid; Novclobiocin 105; Novclobiocin 104; Novobiocic acid; Demethyldecarbamoylnovobiocin; Decarbamoylnovobiocin; 3-Methylpyrrole-2,4-dicarboxylic acid; Coumermic acid; Coumermycin D; dTDP-5-dimethyl-L-lyxose; Pyrrole-2-carbonyl-[pcp]; 8-Demethylnovobiocic acid; 5-[[(4,7-Dihydroxy-2-oxo-2H-1-benzopyran-3-yl)amino]carbonyl]-4-methyl-1H-pyrrole-3-carboxylate

## Drugs
Coumermycin (USAN)

## Related pathways
Arginine and proline metabolism; Phenylalanine, tyrosine and tryptophan biosynthesis; Polyketide sugar unit biosynthesis
